Organism: Aliiroseovarius crassostreae S044, genome GCF_025137635.1 (Alphaproteobacteria); 3 of 6 orthologous groups of one pathway present.

- PpsA, Phosphoenolpyruvate synthase/pyruvate phosphate dikinase (COG0574; EC 2.7.9.1;EC 2.7.9.2): K3J57_RS03515 (WP_259797117.1, 1353 aa), K3J57_RS10185 (WP_259795685.1, 849 aa)
  pyruvate + phosphate + ATP = phosphoenolpyruvate + AMP + diphosphate + H(+); pyruvate + ATP + H2O = phosphoenolpyruvate + AMP + phosphate + 2 H(+)
- PckA, Phosphoenolpyruvate carboxykinase, ATP-dependent (COG1866; EC 4.1.1.49): K3J57_RS01070 (WP_259796752.1, 532 aa)
  oxaloacetate + ATP = phosphoenolpyruvate + ADP + CO2
- SuhB, Archaeal fructose-1,6-bisphosphatase (COG0483; EC 3.1.3.11): K3J57_RS00370 (WP_259796654.1, 257 aa), K3J57_RS01975 (WP_259797717.1, 265 aa), K3J57_RS03995 (WP_259786420.1, 262 aa), K3J57_RS13415 (WP_259796300.1, 255 aa)
  beta-D-fructose 1,6-bisphosphate + H2O = beta-D-fructose 6-phosphate + phosphate
Not found in this genome: PckG (COG1274), Fbp (COG0158), FbpC (COG3855)

Pathway or system: Gluconeogenesis.
